Thiamine diphosphate biosynthesis in Prevotella histicola F0411

Class: Cofactor biosynthesis. Proteins placed by automatic annotation (unreviewed entries).

Sub-pathway: thiamine diphosphate from thiamine phosphate
Step 1 of 1: thiamine-phosphate kinase (EC 2.7.4.16). Genes: thiL (HMPREF9138_00740, G6AFD6)
  thiamine phosphate + ATP = thiamine diphosphate + ADP [RHEA:15913]
